# Cell cycle organisation > mitosis and meiosis > sister chromatid separation > spindle assembly checkpoint machinery > checkpoint protein (BUB3)

Organism: Phyllostachys edulis
Source: MapMan bin assignment (PLAZA 5.0)

Genes assigned to this bin (3):
- PH02Gene18873
- PH02Gene27317
- PH02Gene21675

Identifier: 13.3.4.5.2
Parent bin: Cell cycle organisation > mitosis and meiosis > sister chromatid separation > spindle assembly checkpoint machinery
